L-methionine biosynthesis via salvage pathway in Streptomyces phaeolivaceus

Class: Amino-acid biosynthesis. Proteins placed by automatic annotation (unreviewed entries).

Sub-pathway: L-methionine from S-methyl-5-thio-alpha-D-ribose 1-phosphate
Step 1 of 6: S-methyl-5-thioribose-1-phosphate isomerase (EC 5.3.1.23). Genes: mtnA (F9278_07985, A0A5P8JZD6), mtnA (F9278_18430, A0A5P8K512)
  5-(methylsulfanyl)-alpha-D-ribose 1-phosphate = 5-(methylsulfanyl)-D-ribulose 1-phosphate [RHEA:19989]
Step 2 of 6: methylthioribulose 1-phosphate dehydratase (EC 4.2.1.109). Genes: mtnB (F9278_07980, A0A5P8JYQ0)
  5-(methylsulfanyl)-D-ribulose 1-phosphate = 5-methylsulfanyl-2,3-dioxopentyl phosphate + H2O [RHEA:15549]
Step 3 of 6: acireductone synthase (EC 3.1.3.77). Genes: mtnC (F9278_07975, A0A5P8K045)
  5-methylsulfanyl-2,3-dioxopentyl phosphate + H2O = 1,2-dihydroxy-5-(methylsulfanyl)pent-1-en-3-one + phosphate [RHEA:21700]
Step 5 of 6: acireductone dioxygenase (Fe(2+)-requiring) (EC 1.13.11.54); acireductone dioxygenase (Ni(2+)-requiring) (EC 1.13.11.53). Genes: mtnD (F9278_07970, A0A5P8JZ46)
  1,2-dihydroxy-5-(methylsulfanyl)pent-1-en-3-one + O2 = 4-methylsulfanyl-2-oxobutanoate + formate + 2 H(+) [RHEA:24504]
  1,2-dihydroxy-5-(methylsulfanyl)pent-1-en-3-one + O2 = 3-(methylsulfanyl)propanoate + CO + formate + 2 H(+) [RHEA:14161]
